UDP-alpha-D-glucuronate biosynthesis in Neobacillus bataviensis LMG 21833

Class: Nucleotide-sugar biosynthesis. Proteins placed by automatic annotation (unreviewed entries).

Sub-pathway: UDP-alpha-D-glucuronate from UDP-alpha-D-glucose
Step 1 of 1: UDP-glucose 6-dehydrogenase (EC 1.1.1.22). Genes: BABA_06626 (K6CGD3), BABA_14907 (K6D2M9), BABA_01585 (K6DSV9), BABA_15092 (K6DZX1)
  UDP-alpha-D-glucose + 2 NAD(+) + H2O = UDP-alpha-D-glucuronate + 2 NADH + 3 H(+) [RHEA:23596]
